One subsystem of EMBL GEMs Pseudarthrobacter sulfonivorans Ar51, a genome-scale metabolic model of Pseudarthrobacter sulfonivorans Ar51: 17 reactions and 19 genes.
The model file names no subsystems; reactions are grouped by the subsystem or pathway that their identifiers have in BiGG, VMH, KEGG or MetaCyc, so a group may be only a fragment of its pathway.

reaction | equation | compartment | EC | gene rule | PMID
Allantoate amidinohydrolase  reversible | Allantoate + H2O <-> (-)-Ureidoglycolate + Urea | cytosol | 3.5.3.4 | WP_058930987.1 | -
Phosphoribosylpyrophosphate synthetase | ATP + Alpha-D-Ribose 5-phosphate <-> AMP + H+ + 5-Phospho-alpha-D-ribose 1-diphosphate | cytosol | 2.7.6.1 | WP_056348072.1 | -
ATP phosphoribosyltransferase | ATP + 5-Phospho-alpha-D-ribose 1-diphosphate -> Diphosphate + 1-(5-Phosphoribosyl)-ATP | cytosol | 2.4.2.17 | WP_058929289.1 | -
Phosphoribosyl-ATP pyrophosphatase | H2O + 1-(5-Phosphoribosyl)-ATP -> H+ + Diphosphate + 1-(5-Phosphoribosyl)-AMP | cytosol | 3.6.1.31 | WP_056345618.1 | -
Phosphoribosyl-AMP cyclohydrolase | H2O + 1-(5-Phosphoribosyl)-AMP -> 1-(5-Phosphoribosyl)-5-[(5-phosphoribosylamino)methylideneamino]imidazole-4-carboxamide | cytosol | 3.5.4.19 | WP_058929287.1 | -
1-(5-phosphoribosyl)-5-[(5-phosphoribosylamino)methylideneamino)imidazole-4-carboxamide isomerase | 1-(5-Phosphoribosyl)-5-[(5-phosphoribosylamino)methylideneamino]imidazole-4-carboxamide <-> 5-[(5-phospho-1-deoxyribulos-1-ylamino)methylideneamino]-1-(5-phosphoribosyl)imidazole-4-carboxamide | cytosol | 5.3.1.16 | WP_058929461.1 | -
Imidazole-glycerol-3-phosphate synthase | L-Glutamine + 5-[(5-phospho-1-deoxyribulos-1-ylamino)methylideneamino]-1-(5-phosphoribosyl)imidazole-4-carboxamide -> 5-Amino-1-(5-Phospho-D-ribosyl)imidazole-4-carboxamide + D-erythro-1-(Imidazol-4-yl)glycerol 3-phosphate + L-Glutamate + H+ | cytosol | 4.1.3.- | WP_058929288.1 | -
Imidazoleglycerol-phosphate dehydratase | D-erythro-1-(Imidazol-4-yl)glycerol 3-phosphate -> H2O + 3-(Imidazol-4-yl)-2-oxopropyl phosphate | cytosol | 4.2.1.19 | WP_058932709.1 | -
Histidinol-phosphate transaminase | L-Glutamate + 3-(Imidazol-4-yl)-2-oxopropyl phosphate -> 2-Oxoglutarate + L-Histidinol phosphate | cytosol | 2.6.1.9 | WP_058929463.1 or WP_058929814.1 | -
Histidinol-phosphatase | H2O + L-Histidinol phosphate -> L-Histidinol + Phosphate | cytosol | 3.1.3.15 | WP_058929956.1 | -
Histidinol dehydrogenase | H2O + L-Histidinol + 2 NAD+ -> 3 H+ + L-Histidine + 2 NADH | cytosol | 1.1.1.23 | WP_058929368.1 | -
Histidase r | L-Histidine -> Ammonium + Urocanate | cytosol | 4.3.1.3 | WP_058930265.1 or WP_058930981.1 | -
Urocanase | H2O + Urocanate -> 4-Imidazolone-5-propanoate | cytosol | 4.2.1.49 | WP_058930266.1 or WP_058930982.1 | -
Imidazolonepropionase | H2O + 4-Imidazolone-5-propanoate -> H+ + N-Formimidoyl-L-glutamate | cytosol | 3.5.2.7 | WP_058929557.1 | -
Formimidoylglutamase | H+ + H2O + N-Formimidoyl-L-glutamate -> L-Glutamate + Formamide | cytosol | 3.5.3.8 | WP_058931194.1 | -
FORGLUIH | 2 H+ + H2O + N-Formimidoyl-L-glutamate -> Ammonia + N-Formyl-L-glutamate | cytosol | 3.5.3.13 | WP_099093452.1 | -
N-Formyl-L-glutamate amidohydrolase | H2O + N-Formyl-L-glutamate -> Formate + L-Glutamate + 2 H+ | cytosol | 3.5.1.68 | - | -

Subsystem: Histidine metabolism